Cell cycle organisation > mitosis and meiosis > meiotic recombination > DNA strand exchange > HOP2-MND1 presynaptic filament stabilization complex > component MND1
Micromonas commoda, MapMan bin assignment (PLAZA 5.0)

Identifier: 13.3.5.4.5.1
Parent bin: Cell cycle organisation > mitosis and meiosis > meiotic recombination > DNA strand exchange > HOP2-MND1 presynaptic filament stabilization complex

Genes assigned to this bin (1):
- MCO03G125
